Regulon: Pbr000853.1 targets
Species: Pyrus bretschneideri
Database: PlantRegMap
Method: promoter scan with the factor's binding motif, no further support

Genes with the motif in their promoter (237):
Pbr033539.1, Pbr023034.1, Pbr004971.1, Pbr017104.1, Pbr022537.1, Pbr031857.1, Pbr000280.1, Pbr041144.1, Pbr031249.1, Pbr024746.1, Pbr011374.1, Pbr020141.1, Pbr024013.2, Pbr016964.1, Pbr036295.1, Pbr008228.1, Pbr010237.1, Pbr031881.1, Pbr005562.1, Pbr004788.1, Pbr017015.1, Pbr019854.1, Pbr010050.1, Pbr022321.1, Pbr033158.1,
Pbr021483.2, Pbr029917.1, Pbr013323.1, Pbr040483.1, Pbr012494.1, Pbr018516.1, Pbr015661.1, Pbr010809.1, Pbr023729.1, Pbr014429.1, Pbr022130.1, Pbr036363.1, Pbr026481.1, Pbr011725.1, Pbr023238.1, Pbr038591.1, Pbr042524.1, Pbr024821.1, Pbr022408.1, Pbr029659.1, Pbr042232.1, Pbr035094.1, Pbr042711.1, Pbr017527.1, Pbr001362.1,
Pbr042694.1, Pbr032708.1, Pbr030544.1, Pbr014685.1, Pbr014708.1, Pbr027347.1, Pbr002182.1, Pbr017388.1, Pbr037074.1, Pbr010333.1, Pbr013531.1, Pbr022445.1, Pbr012024.1, Pbr010317.1, Pbr035137.1, Pbr042713.1, Pbr032572.1, Pbr010702.1, Pbr034942.1, Pbr033302.2, Pbr023444.1, Pbr013369.1, Pbr010856.1, Pbr010341.1, Pbr005573.1,
Pbr013451.1, Pbr009646.1, Pbr003613.1, Pbr017644.1, Pbr018840.1, Pbr029058.1, Pbr029504.1, Pbr002359.1, Pbr027478.1, Pbr006654.1, Pbr032433.1, Pbr038797.1, Pbr019584.1, Pbr015112.1, Pbr015265.1, Pbr039801.1, Pbr022233.1, Pbr012478.1, Pbr040173.1, Pbr030133.1, Pbr023955.2, Pbr042789.1, Pbr005785.1, Pbr038142.1, Pbr004891.1,
Pbr023123.1, Pbr012521.1, Pbr020593.1, Pbr018372.1, Pbr030825.1, Pbr002427.2, Pbr035886.1, Pbr002931.1, Pbr023528.1, Pbr026704.1, Pbr011255.1, Pbr037264.1, Pbr016048.1, Pbr026485.1, Pbr007044.1, Pbr030132.2, Pbr041075.1, Pbr042728.1, Pbr038589.1, Pbr002536.1, Pbr024566.1, Pbr030461.1, Pbr006120.1, Pbr001866.1, Pbr025468.1,
Pbr009524.1, Pbr015829.1, Pbr011856.1, Pbr029808.1, Pbr028352.1, Pbr038777.3, Pbr016084.1, Pbr003714.1, Pbr033720.1, Pbr021073.1, Pbr008793.1, Pbr031508.1, Pbr012013.1, Pbr040202.1, Pbr012863.1, Pbr020007.1, Pbr008754.1, Pbr015817.1, Pbr030906.5, Pbr013616.1, Pbr013289.1, Pbr029582.1, Pbr023254.1, Pbr018036.1, Pbr042701.1,
Pbr018396.1, Pbr030211.1, Pbr007515.1, Pbr041015.1, Pbr016134.1, Pbr038527.1, Pbr028687.1, Pbr017952.1, Pbr013147.1, Pbr020713.1, Pbr002693.1, Pbr004245.1, Pbr038440.1, Pbr018290.1, Pbr028610.1, Pbr020112.1, Pbr022550.1, Pbr029729.1, Pbr020050.1, Pbr042250.1, Pbr014314.1, Pbr008855.1, Pbr003801.1, Pbr007036.1, Pbr009881.1,
Pbr023808.1, Pbr034523.1, Pbr033619.1, Pbr039563.1, Pbr014121.1, Pbr009903.1, Pbr026823.1, Pbr025964.1, Pbr017987.1, Pbr020585.1, Pbr008029.1, Pbr034881.1, Pbr042326.1, Pbr042532.1, Pbr042783.1, Pbr009902.1, Pbr017146.1, Pbr015711.1, Pbr027014.1, Pbr011036.1, Pbr012621.1, Pbr017945.1, Pbr038630.1, Pbr032246.1, Pbr012819.1,
Pbr022754.1, Pbr032861.1, Pbr002511.1, Pbr008428.1, Pbr008724.1, Pbr020285.1, Pbr030280.1, Pbr029061.1, Pbr007685.1, Pbr035190.1, Pbr007190.1, Pbr000827.1, Pbr034516.1, Pbr021094.1, Pbr032070.1, Pbr023163.1, Pbr023764.1, Pbr033024.1, Pbr042848.1, Pbr008190.1, Pbr017603.1, Pbr009285.1, Pbr017785.1, Pbr011971.1, Pbr009641.1,
Pbr039617.1, Pbr022214.1, Pbr033352.1, Pbr010259.1, Pbr033813.1, Pbr042390.1, Pbr034353.1, Pbr008556.1, Pbr042325.1, Pbr039999.1, Pbr042882.1, Pbr005703.1
